DNA replication in Streptomyces chartreusis

Class: Genetic information processing. Proteins placed by automatic annotation (unreviewed entries).

Member: ribonucleoside-diphosphate reductase (EC 1.17.4.1). Genes: HUT05_16965 (A0A7H8T5X6), HUT05_16960 (A0A7H8T6E1)
  a 2'-deoxyribonucleoside 5'-diphosphate + [thioredoxin]-disulfide + H2O = a ribonucleoside 5'-diphosphate + [thioredoxin]-dithiol [RHEA:23252]
